MapMan bin: Vesicle trafficking > post-Golgi trafficking
Species: Vanilla planifolia
Database: MapMan bin assignment (PLAZA 5.0)
Identifier: 22.3
Parent bin: Vesicle trafficking
Child terms with annotated genes: Vesicle trafficking > post-Golgi trafficking > clathrin coated vesicle (CCV) machinery (59); Vesicle trafficking > post-Golgi trafficking > coat protein recruiting (25); Vesicle trafficking > post-Golgi trafficking > vacuolar protein sorting (13); Vesicle trafficking > post-Golgi trafficking > vesicle tethering (128); Vesicle trafficking > post-Golgi trafficking > target membrane fusion (77)

Vesicle trafficking > post-Golgi trafficking > clathrin coated vesicle (CCV) machinery (59):
HPP92_000781, HPP92_001680, HPP92_006173, HPP92_006174, HPP92_006187, HPP92_006225, HPP92_007339, HPP92_008092, HPP92_008167, HPP92_008317, HPP92_008911, HPP92_008982, HPP92_009387, HPP92_009392, HPP92_009846, HPP92_009859, HPP92_010677, HPP92_010703, HPP92_011376, HPP92_011387, HPP92_011415, HPP92_012844, HPP92_012845, HPP92_012853, HPP92_013343,
HPP92_013348, HPP92_015721, HPP92_016168, HPP92_016956, HPP92_017775, HPP92_018040, HPP92_018399, HPP92_019341, HPP92_019716, HPP92_019990, HPP92_020433, HPP92_020527, HPP92_020703, HPP92_020704, HPP92_020811, HPP92_020812, HPP92_021469, HPP92_022684, HPP92_022685, HPP92_022686, HPP92_023134, HPP92_023150, HPP92_023422, HPP92_023609, HPP92_024117,
HPP92_024515, HPP92_024903, HPP92_026208, HPP92_026381, HPP92_026382, HPP92_026383, HPP92_026639, HPP92_027270, HPP92_028038

Vesicle trafficking > post-Golgi trafficking > coat protein recruiting (25):
HPP92_005945, HPP92_021916, HPP92_026684, HPP92_021917, HPP92_004181, HPP92_012348, HPP92_021137, HPP92_012819, HPP92_028583, HPP92_017022, HPP92_003829, HPP92_001579, HPP92_018271, HPP92_001572, HPP92_020666, HPP92_017863, HPP92_000809, HPP92_002719, HPP92_022814, HPP92_007042, HPP92_022834, HPP92_023537, HPP92_020597, HPP92_007041, HPP92_015529

Vesicle trafficking > post-Golgi trafficking > vacuolar protein sorting (13):
HPP92_006835, HPP92_003140, HPP92_000077, HPP92_016698, HPP92_022996, HPP92_027738, HPP92_021680, HPP92_026798, HPP92_000773, HPP92_028079, HPP92_007761, HPP92_026021, HPP92_022860

Vesicle trafficking > post-Golgi trafficking > vesicle tethering (128):
- HPP92_000526
- HPP92_001206
- HPP92_001461
- HPP92_001495
- HPP92_001528
- HPP92_001753
- HPP92_001784
- HPP92_002014
- HPP92_002097
- HPP92_002181
- HPP92_002799
- HPP92_002886
- HPP92_002905
- HPP92_002998
- HPP92_003502
- HPP92_003508
- HPP92_003691
- HPP92_003730
- HPP92_003835
- HPP92_004010
- HPP92_004027
- HPP92_004167
- HPP92_004246
- HPP92_004247
- HPP92_004542
- HPP92_004593
- HPP92_004649
- HPP92_004888
- HPP92_005236
- HPP92_005533
- HPP92_005563
- HPP92_006006
- HPP92_006235
- HPP92_006237
- HPP92_006305
- HPP92_006366
- HPP92_006598
- HPP92_006637
- HPP92_007243
- HPP92_007300
- HPP92_007481
- HPP92_008472
- HPP92_008482
- HPP92_008883
- HPP92_009032
- HPP92_009244
- HPP92_009630
- HPP92_009689
- HPP92_010100
- HPP92_010793
- HPP92_011033
- HPP92_012229
- HPP92_012799
- HPP92_012843
- HPP92_012850
- HPP92_012906
- HPP92_012928
- HPP92_012947
- HPP92_013215
- HPP92_013216
- HPP92_013262
- HPP92_013368
- HPP92_013453
- HPP92_013470
- HPP92_013952
- HPP92_014038
- HPP92_014634
- HPP92_014635
- HPP92_015489
- HPP92_016137
- HPP92_016391
- HPP92_017123
- HPP92_017150
- HPP92_017154
- HPP92_017388
- HPP92_017799
- HPP92_018056
- HPP92_018067
- HPP92_018068
- HPP92_018657
- HPP92_019074
- HPP92_019105
- HPP92_019684
- HPP92_019708
- HPP92_019799
- HPP92_019822
- HPP92_019829
- HPP92_019856
- HPP92_020004
- HPP92_020061
- HPP92_020312
- HPP92_020357
- HPP92_020359
- HPP92_021506
- HPP92_021513
- HPP92_021772
- HPP92_022568
- HPP92_022569
- HPP92_022573
- HPP92_022585
- HPP92_022600
- HPP92_022739
- HPP92_023080
- HPP92_023205
- HPP92_023429
- HPP92_023728
- HPP92_023796
- HPP92_024145
- HPP92_024163
- HPP92_024256
- HPP92_024264
- HPP92_024523
- HPP92_024583
- HPP92_024632
- HPP92_024788
- HPP92_024789
- HPP92_025065
- HPP92_025748
- HPP92_025989
- HPP92_025999
- HPP92_026238
- HPP92_027234
- HPP92_027243
- HPP92_027249
- HPP92_027773
- HPP92_027850
- HPP92_028368
- HPP92_028369

Vesicle trafficking > post-Golgi trafficking > target membrane fusion (77):
HPP92_000053, HPP92_000105, HPP92_000857, HPP92_000929, HPP92_001212, HPP92_001785, HPP92_001959, HPP92_002118, HPP92_002120, HPP92_002132, HPP92_002505, HPP92_002555, HPP92_002937, HPP92_003220, HPP92_003321, HPP92_004387, HPP92_004405, HPP92_004427, HPP92_004499, HPP92_006479, HPP92_007127, HPP92_007674, HPP92_007936, HPP92_008916, HPP92_009004,
HPP92_009606, HPP92_009917, HPP92_010109, HPP92_010871, HPP92_011459, HPP92_011464, HPP92_012149, HPP92_012177, HPP92_012302, HPP92_012528, HPP92_012537, HPP92_013929, HPP92_014215, HPP92_015640, HPP92_015648, HPP92_015824, HPP92_016062, HPP92_016148, HPP92_016966, HPP92_017031, HPP92_017268, HPP92_017277, HPP92_017611, HPP92_017664, HPP92_017996,
HPP92_018348, HPP92_018349, HPP92_018382, HPP92_018649, HPP92_019335, HPP92_019479, HPP92_020360, HPP92_021237, HPP92_021768, HPP92_023309, HPP92_023513, HPP92_023558, HPP92_023993, HPP92_024365, HPP92_024443, HPP92_025308, HPP92_025513, HPP92_025523, HPP92_025659, HPP92_025886, HPP92_026474, HPP92_026693, HPP92_027190, HPP92_027259, HPP92_027775,
HPP92_027811, HPP92_028204
